Organism: Solanum tuberosum
Source: MapMan bin assignment (PLAZA 5.0)

Genes assigned to this bin (1):
- LOC102602480 (probable cinnamyl alcohol dehydrogenase 1)

MapMan bin: Cell wall organisation > lignin > monolignol biosynthesis > cinnamyl-alcohol dehydrogenase
Identifier: 21.6.1.8
Parent bin: Cell wall organisation > lignin > monolignol biosynthesis
